Pathway: Phosphotransferase system (PTS) - Clostridium scindens
KEGG pathway csci02060
Organism: Clostridium scindens (Prokaryotes > Bacteria > Clostridia > Lachnoclostridium)
The steps and any description are KEGG's general ones. This genome's genes are matched to them by orthology.
Class: Environmental Information Processing > Membrane transport

Interactions and regulation (reference wiring, genes placed by orthology)
* Key: -> activation, -| inhibition, => induced expression, =| repressed expression, --- binding, -+- dissociation, ..> indirect effect, -/- lost interaction, ... state change.
* ptsI_2/ptsI_3 -> ptsH_1 group (ptsH_1, ptsH_2, HDCHBGLK_00107 [ptsH], HDCHBGLK_00269 [ptsH], HDCHBGLK_01461 [ptsH], HDCHBGLK_03578 [ptsH]) (phosphorylation)
* ptsH_1 group -> fruA (phosphorylation)
* lacC_2 is linked to beta-D-Fructose 1,6-bisphosphate (relation type not given)

Genes
* ptsI_2 (HDCHBGLK_02430): Phosphoenolpyruvate-protein phosphotransferase [K08483; EC 2.7.3.9]
* ptsI_3 (HDCHBGLK_02455): Phosphoenolpyruvate-protein phosphotransferase [K08483; EC 2.7.3.9]
* HDCHBGLK_00107: hypothetical protein [K02784]
* HDCHBGLK_00269: hypothetical protein [K02784]
* HDCHBGLK_01461: hypothetical protein [K02784]
* ptsH_1 (HDCHBGLK_02454): Phosphocarrier protein HPr [K02784]
* HDCHBGLK_03578: hypothetical protein [K02784]
* ptsH_2 (HDCHBGLK_03671): Phosphocarrier protein HPr [K02784]
* fruA (HDCHBGLK_02453): PTS system fructose-specific EIIABC component [K02770; EC 2.7.1.202]
* lacC_2 (HDCHBGLK_02452): Tagatose-6-phosphate kinase [K00882; EC 2.7.1.56]
